MapMan bin: Protein translocation > chloroplast > inner envelope TIC translocation system > AAA-ATPase motor complex > regulatory component YCF2
Species: Saccharum spontaneum
Database: MapMan bin assignment (PLAZA 5.0)
Identifier: 23.1.3.4.2
Parent bin: Protein translocation > chloroplast > inner envelope TIC translocation system > AAA-ATPase motor complex

Genes assigned to this bin (1):
- Sspon.07G0017030-1A
